Organism: Xanthobacter dioxanivorans YN2, genome GCF_016807805.1 (Alphaproteobacteria); 10 of 12 orthologous groups of one pathway present.

- MetL1, Aspartate kinase (COG0527; EC 2.7.2.4): EZH22_RS11200 (WP_203195697.1, 419 aa)
- Asd, Aspartate-semialdehyde dehydrogenase (COG0136; EC 1.2.1.11): EZH22_RS08750 (WP_203195268.1, 344 aa)
- DapA, 4-hydroxy-tetrahydrodipicolinate synthase (COG0329; EC 4.3.3.7): EZH22_RS00880 (WP_203193950.1, 291 aa), EZH22_RS09870 (WP_203195464.1, 309 aa), EZH22_RS13955 (WP_203196171.1, 306 aa), EZH22_RS15240 (WP_203191414.1, 309 aa), EZH22_RS21750 (WP_203192510.1, 310 aa), EZH22_RS21790 (WP_231711565.1, 282 aa), EZH22_RS21805 (WP_203192521.1, 314 aa), EZH22_RS22330 (WP_203192611.1, 294 aa), EZH22_RS22890 (WP_203196718.1, 296 aa)
- DapB, 4-hydroxy-tetrahydrodipicolinate reductase (COG0289; EC 1.17.1.8): EZH22_RS06445 (WP_203194897.1, 271 aa)
- DapD, Tetrahydrodipicolinate N-succinyltransferase (COG2171; EC 2.3.1.117): EZH22_RS02845 (WP_203194279.1, 285 aa)
- AbgB, N-acetyldiaminopimelate deacetylase (COG1473; EC 3.5.1.47): EZH22_RS20840 (WP_203192361.1, 388 aa)
- DapF, Diaminopimelate epimerase (COG0253; EC 5.1.1.7): EZH22_RS13545 (WP_203196103.1, 285 aa)
- LysA, Diaminopimelate decarboxylase (COG0019; EC 4.1.1.20): EZH22_RS05505 (WP_203194742.1, 376 aa), EZH22_RS07400 (WP_203195054.1, 422 aa), EZH22_RS14855 (WP_203196553.1, 409 aa)
- ARO8, 2-aminoadipate aminotransferase (COG1167; EC 2.6.1.39): EZH22_RS05150 (WP_203194681.1, 485 aa), EZH22_RS13930 (WP_231711533.1, 457 aa), EZH22_RS22360 (WP_203192617.1, 525 aa), EZH22_RS25620 (WP_203193195.1, 389 aa), EZH22_RS26405 (WP_203193337.1, 470 aa)
- LysX, LysW-2-aminoadipate ligase (COG0189; EC 6.3.2.43): EZH22_RS06545 (WP_203194916.1, 314 aa), EZH22_RS07525 (WP_203195074.1, 297 aa)
Not found in this genome: Lys2b (COG3320), Saccharopine reductase (COG1748)

Pathway or system: Lysine biosynthesis.
